Organism: Neptunomonas concharum JCM17730, genome GCF_008630635.1 (Gammaproteobacteria); 9 of 12 orthologous groups of one pathway present.

- RlmE, 23S rRNA U2552 (ribose-2'-O)-methylase RlmE/FtsJ (COG0293; EC 2.1.1.166): F0U83_RS15285 (WP_138989056.1, 205 aa)
  uridine(2552) in 23S rRNA + S-adenosyl-L-methionine = 2'-O-methyluridine(2552) in 23S rRNA + S-adenosyl-L-homocysteine + H(+)
- RlmF, 23S rRNA A1618 N6-methylase RlmF (COG3129; EC 2.1.1.181): F0U83_RS12540 (WP_138987145.1, 314 aa)
  adenosine(1618) in 23S rRNA + S-adenosyl-L-methionine = N(6)-methyladenosine(1618) in 23S rRNA + S-adenosyl-L-homocysteine + H(+)
- RlmH, 23S rRNA pseudoU1915 N3-methylase RlmH (COG1576; EC 2.1.1.177): F0U83_RS02500 (WP_138986367.1, 155 aa)
  pseudouridine(1915) in 23S rRNA + S-adenosyl-L-methionine = N(3)-methylpseudouridine(1915) in 23S rRNA + S-adenosyl-L-homocysteine + H(+)
- RlmJ, 23S rRNA A2030 N6-methylase RlmJ (COG2961; EC 2.1.1.266): F0U83_RS15370 (WP_138988201.1, 279 aa)
  adenosine(2030) in 23S rRNA + S-adenosyl-L-methionine = N(6)-methyladenosine(2030) in 23S rRNA + S-adenosyl-L-homocysteine + H(+)
- RlmK, 23S rRNA G2069 N7-methylase RlmK or C1962 C5-methylase RlmI (COG1092; EC 2.1.1.264): F0U83_RS06170 (WP_138988704.1, 713 aa), F0U83_RS09985 (WP_138987672.1, 301 aa), F0U83_RS15970 (WP_138988095.1, 398 aa)
  guanosine(2069) in 23S rRNA + S-adenosyl-L-methionine = N(2)-methylguanosine(2069) in 23S rRNA + S-adenosyl-L-homocysteine + H(+)
- RlmL, 23S rRNA G2445 N2-methylase RlmL (COG0116; EC 2.1.1.173): F0U83_RS06170 (WP_138988704.1, 713 aa)
  guanosine(2445) in 23S rRNA + S-adenosyl-L-methionine = N(2)-methylguanosine(2445) in 23S rRNA + S-adenosyl-L-homocysteine + H(+)
- RlmN, 23S rRNA A2503 and tRNA A37 adenine C2-methylase RlmN (COG0820; EC 2.1.1.192): F0U83_RS13535 (WP_138987771.1, 377 aa)
  (1) adenosine(2503) in 23S rRNA + 2 reduced [2Fe-2S]-[ferredoxin] + 2 S-adenosyl-L-methionine = 2-methyladenosine(2503) in 23S rRNA + 5'-deoxyadenosine + L-methionine + 2 oxidized [2Fe-2S]-[ferredoxin] + S-adenosyl-L-homocysteine. (2) adenosine(37) in tRNA + 2 reduced [2Fe-2S]-[ferredoxin] + 2 S-adenosyl-L-methionine = 2-methyladenosine(37) in tRNA + 5'-deoxyadenosine + L-methionine + 2 oxidized [2Fe-2S]-[ferredoxin] + S-adenosyl-L-homocysteine
- RlhA, 23S rRNA C2501 and tRNA U34 5'-hydroxylation protein RlhA/YrrN/YrrO (COG0826): F0U83_RS12135 (WP_138986956.1, 451 aa)
- RluA, 23S rRNA- or tRNA-specific pseudouridine synthase RluA (COG0564; EC 5.4.99.28;EC 5.4.99.29): F0U83_RS05590 (WP_138988600.1, 273 aa), F0U83_RS07015 (WP_211343695.1, 232 aa), F0U83_RS07140 (WP_138988380.1, 207 aa), F0U83_RS09360 (WP_138988285.1, 328 aa), F0U83_RS10075 (WP_246077748.1, 317 aa), F0U83_RS15460 (WP_138988183.1, 326 aa), F0U83_RS16180 (WP_246077807.1, 331 aa)
  uridine(32) in tRNA = pseudouridine(32) in tRNA; uridine(746) in 23S rRNA = pseudouridine(746) in 23S rRNA
Not found in this genome: RlmM (COG2933), MrnC (COG1939), YhaM (COG3481)

Pathway or system: 23S rRNA modification.
